Organism: cyanobacterium endosymbiont of Braarudosphaera bigelowii, genome GCF_020885515.1 (Cyanobacteriota); 4 of 9 orthologous groups of one pathway present.

- LpxA, Acyl-[acyl carrier protein]--UDP-N-acetylglucosamine O-acyltransferase (COG1043; EC 2.3.1.129): LPC16_RS02120 (WP_229637700.1, 273 aa)
  a (3R)-hydroxyacyl-[ACP] + UDP-N-acetyl-alpha-D-glucosamine = a UDP-3-O-[(3R)-3-hydroxyacyl]-N-acetyl-alpha-D-glucosamine + holo-[ACP]
- LpxC, UDP-3-O-acyl-N-acetylglucosamine deacetylase (COG0774; EC 3.5.1.108): LPC16_RS03310 (WP_040054150.1, 273 aa)
  a UDP-3-O-[(3R)-3-hydroxyacyl]-N-acetyl-alpha-D-glucosamine + H2O = a UDP-3-O-[(3R)-3-hydroxyacyl]-alpha-D-glucosamine + acetate
- LpxD, UDP-3-O-[3-hydroxymyristoyl] glucosamine N-acyltransferase (COG1044; EC 2.3.1.191): LPC16_RS03510 (WP_229636844.1, 347 aa)
  a UDP-3-O-[(3R)-3-hydroxyacyl]-alpha-D-glucosamine + a (3R)-hydroxyacyl-[ACP] = a UDP-2-N,3-O-bis[(3R)-3-hydroxyacyl]-alpha-D-glucosamine + holo-[ACP] + H(+)
- LpxB, Lipid A disaccharide synthetase (COG0763; EC 2.4.1.182): LPC16_RS02115 (WP_229637559.1, 388 aa), LPC16_RS05470 (WP_229637183.1, 419 aa)
  a lipid X + a UDP-2-N,3-O-bis[(3R)-3-hydroxyacyl]-alpha-D-glucosamine = a lipid A disaccharide + UDP + H(+)
Not found in this genome: LpxK (COG1663), KdsA (COG2877), KdsB (COG1212), KdtA (COG1519), LpxP (COG1560)

Pathway or system: Lipid A biosynthesis.
